Exchange and demand reactions in Gardnerella bretellae
Subsystem of 698961.3 (emmamglass/bacterialvaginosis_interactions), a genome-scale metabolic model of Gardnerella bretellae. It holds 73 reactions.

Boundary reactions, extracellular, both ways: UDP-N-acetylglucosamine; fe3; Co3+; Cl-; Oxaloacetate; L-Malate; Catechol; tetracosanoate; Quinolinate; Selenite; Trithionate; Supraene; Mn2+; Mg; Malonyl-CoA; K+; Dethiobiotin; Tetrathionate; Selenocysteine; L-ala-L-his; L-met-L-ala; L-ala-L-leu; Ca2+; Farnesyldiphosphate; 3MOP; L-Prolinylglycine; Acetyl-ACP; Sphinganine 1-phosphate; hexadecanoyl-acp; fructoselysine; Na+; TPP; Tetradecenoyl-CoA; dAMP; Farnesylfarnesylgeraniol; 5-Methyltetrahydrofolate; Celloheptaose; L-alanine-D-glutamate-meso-2,6-diaminoheptanedioate-D-alanine; Ala-Ala; Citrate; L-ala-L-gln; 3-Methyl-2-oxobutanoate; FADH2; H2O; O2; H+; Sulfite; Ubiquinol-8; methymenaquinol 7; L-Alanine; L-Arginine; L-Asparagine; L-Aspartate; L-Cysteine; L-Glutamine; L-Glutamate; Glycine; L-Histidine; L-Isoleucine; L-Leucine; L-Lysine; L-Methionine; L-Phenylalanine; L-Proline; L-Serine; L-Threonine; L-Tryptophan; L-Tyrosine; L-Valine; D-Glucose; Co2+; Fe2+.
Boundary reactions, cytosol, leaves the system: Biomass.